Organism: Tyrannus savana. Proteins placed by automatic annotation (unreviewed entries).

Member: ribonucleoside-diphosphate reductase (EC 1.17.4.1). Genes: Rrm1_1 (TYRSAV_R01290, A0A7L0X3D4)
  a 2'-deoxyribonucleoside 5'-diphosphate + [thioredoxin]-disulfide + H2O = a ribonucleoside 5'-diphosphate + [thioredoxin]-dithiol [RHEA:23252]

Pathway: DNA replication (genetic information processing) in Tyrannus savana.
